Organism: Coffea canephora
Source: MapMan bin assignment (PLAZA 5.0)

Genes assigned to this bin (1):
- Cc06_g02850

MapMan bin: Cell cycle organisation > mitosis and meiosis > chromosome segregation > centromere assembly and maintenance > CENH3-recruitment factor (KNL2/Mis18)
Identifier: 13.3.2.2.4
Parent bin: Cell cycle organisation > mitosis and meiosis > chromosome segregation > centromere assembly and maintenance
